# Valine, leucine and isoleucine biosynthesis - Sanguibacter keddieii
KEGG pathway ske00290
Organism: Sanguibacter keddieii (Prokaryotes > Bacteria > Actinomycetota > Sanguibacter)
Projected from a reference pathway through KEGG orthologs, so not all of it need apply to this organism.
Class: Metabolism > Amino acid metabolism

Valine/isoleucine biosynthesis, pyruvate => valine / 2-oxobutanoate => isoleucine (module M00019, complete in this genome):
Step 1: Pyruvate => (S)-2-Acetolactate. (S)-2-Acetolactate + CO2 <=> 2 Pyruvate (R00226, EC 2.2.1.6). Catalysed by acetolactate synthase I/II/III large subunit: Sked_10680; acetolactate synthase I/III small subunit: Sked_10690.
Step 2: (S)-2-Acetolactate <=> 3-Hydroxy-3-methyl-2-oxobutanoic acid (R05071, EC 1.1.1.86). Catalysed by ketol-acid reductoisomerase: Sked_10700.
Step 3: 3-Hydroxy-3-methyl-2-oxobutanoic acid <=> (R)-2,3-Dihydroxy-3-methylbutanoate. (R)-2,3-Dihydroxy-3-methylbutanoate + NADP+ <=> 3-Hydroxy-3-methyl-2-oxobutanoic acid + NADPH + H+ (R04440, EC 1.1.1.86). Catalysed by ketol-acid reductoisomerase: Sked_10700.
  Alternative to steps 2-3: (S)-2-Acetolactate => (R)-2,3-Dihydroxy-3-methylbutanoate. (R)-2,3-Dihydroxy-3-methylbutanoate + NADP+ <=> (S)-2-Acetolactate + NADPH + H+ (R04439, EC 1.1.1.86). Catalysed by ketol-acid reductoisomerase: Sked_10700.
Step 4: (R)-2,3-Dihydroxy-3-methylbutanoate => 3-Methyl-2-oxobutanoic acid. (R)-2,3-Dihydroxy-3-methylbutanoate <=> 3-Methyl-2-oxobutanoic acid + H2O (R04441, EC 4.2.1.9). Catalysed by dihydroxy-acid dehydratase: Sked_10650.
Step 5: 3-Methyl-2-oxobutanoic acid => L-Valine. L-Valine + 2-Oxoglutarate <=> 3-Methyl-2-oxobutanoic acid + L-Glutamate (R01214, EC 2.6.1.42). Catalysed by branched-chain amino acid aminotransferase: Sked_16800, Sked_10790.
Step 6: New starting compound: 2-Oxobutanoate => (S)-2-Aceto-2-hydroxybutanoate. Pyruvate + 2-Oxobutanoate <=> (S)-2-Aceto-2-hydroxybutanoate + CO2 (R08648, EC 2.2.1.6). Catalysed by acetolactate synthase I/II/III large subunit: Sked_10680; acetolactate synthase I/III small subunit: Sked_10690.
Step 7: (S)-2-Aceto-2-hydroxybutanoate <=> (R)-3-Hydroxy-3-methyl-2-oxopentanoate (R05069, EC 1.1.1.86). Catalysed by ketol-acid reductoisomerase: Sked_10700.
Step 8: (R)-3-Hydroxy-3-methyl-2-oxopentanoate <=> (R)-2,3-Dihydroxy-3-methylpentanoate. (R)-2,3-Dihydroxy-3-methylpentanoate + NADP+ <=> (R)-3-Hydroxy-3-methyl-2-oxopentanoate + NADPH + H+ (R05068, EC 1.1.1.86). Catalysed by ketol-acid reductoisomerase: Sked_10700.
Step 9: (R)-2,3-Dihydroxy-3-methylpentanoate => (S)-3-Methyl-2-oxopentanoic acid. (R)-2,3-Dihydroxy-3-methylpentanoate <=> (S)-3-Methyl-2-oxopentanoic acid + H2O (R05070, EC 4.2.1.9). Catalysed by dihydroxy-acid dehydratase: Sked_10650.
Step 10: (S)-3-Methyl-2-oxopentanoic acid => L-Isoleucine. L-Isoleucine + 2-Oxoglutarate <=> (S)-3-Methyl-2-oxopentanoic acid + L-Glutamate (R02199, EC 2.6.1.42). Catalysed by branched-chain amino acid aminotransferase: Sked_16800, Sked_10790.

Leucine biosynthesis, 2-oxoisovalerate => 2-oxoisocaproate (module M00432, complete in this genome):
Step 1: 3-Methyl-2-oxobutanoic acid + Acetyl-CoA => alpha-Isopropylmalate. alpha-Isopropylmalate + CoA <=> Acetyl-CoA + 3-Methyl-2-oxobutanoic acid + H2O (R01213, EC 2.3.3.13). Catalysed by 2-isopropylmalate synthase: Sked_10800, Sked_13540.
Step 2: alpha-Isopropylmalate <=> (2R,3S)-3-Isopropylmalate. alpha-Isopropylmalate <=> 2-Isopropylmaleate + H2O (R03968, EC 4.2.1.33). Catalysed by 3-isopropylmalate/(R)-2-methylmalate dehydratase large subunit: Sked_11100; 3-isopropylmalate/(R)-2-methylmalate dehydratase small subunit: Sked_11110. Then: (2R,3S)-3-Isopropylmalate <=> 2-Isopropylmaleate + H2O (R04001, EC 4.2.1.33). Catalysed by 3-isopropylmalate/(R)-2-methylmalate dehydratase large subunit: Sked_11100; 3-isopropylmalate/(R)-2-methylmalate dehydratase small subunit: Sked_11110.
Step 3: (2R,3S)-3-Isopropylmalate => 4-Methyl-2-oxopentanoate. (2R,3S)-3-Isopropylmalate + NAD+ <=> (2S)-2-Isopropyl-3-oxosuccinate + NADH + H+ (R04426, EC 1.1.1.85). Catalysed by 3-isopropylmalate dehydrogenase: Sked_10780. Then: 4-Methyl-2-oxopentanoate + CO2 <=> (2S)-2-Isopropyl-3-oxosuccinate (R01652). Non-enzymatic.

Isoleucine biosynthesis, pyruvate => 2-oxobutanoate (module M00535, partly present):
Step 1: Pyruvate => (R)-2-Methylmalate. Reaction R07399. No gene is listed for this step.
Step 2: (R)-2-Methylmalate => 2-Methylmaleate. (R)-2-Methylmalate <=> 2-Methylmaleate + H2O (R03896, EC 4.2.1.35). Catalysed by 3-isopropylmalate/(R)-2-methylmalate dehydratase large subunit: Sked_11100; 3-isopropylmalate/(R)-2-methylmalate dehydratase small subunit: Sked_11110.
Step 3: 2-Methylmaleate => D-erythro-3-Methylmalate. 2-Methylmaleate + H2O <=> D-erythro-3-Methylmalate (R03898, EC 4.2.1.35). Catalysed by 3-isopropylmalate/(R)-2-methylmalate dehydratase large subunit: Sked_11100; 3-isopropylmalate/(R)-2-methylmalate dehydratase small subunit: Sked_11110.
Step 4: D-erythro-3-Methylmalate => 2-Oxobutanoate. 2-Oxobutanoate + CO2 + NADH + H+ <=> D-erythro-3-Methylmalate + NAD+ (R00994, EC 1.1.1.85). Catalysed by 3-isopropylmalate dehydrogenase: Sked_10780.

Further reactions:
  L-Threonine => 2-Oxobutanoate. L-Threonine <=> 2-Oxobutanoate + Ammonia (R00996, EC 4.3.1.19). Catalysed by threonine dehydratase: Sked_08200.
  L-Leucine <=> 4-Methyl-2-oxopentanoate. L-Leucine + 2-Oxoglutarate <=> 4-Methyl-2-oxopentanoate + L-Glutamate (R01090, EC 2.6.1.42). Catalysed by branched-chain amino acid aminotransferase: Sked_16800, Sked_10790.

Modules complete in this genome:
  Valine/isoleucine biosynthesis, pyruvate => valine / 2-oxobutanoate => isoleucine (M00019)
  Isoleucine biosynthesis, threonine => 2-oxobutanoate => isoleucine (M00570)
  Leucine biosynthesis, 2-oxoisovalerate => 2-oxoisocaproate (M00432)
